MapMan bin: Photosynthesis > calvin cycle > triosephosphate isomerase
Species: Sorghum bicolor
Database: MapMan bin assignment (PLAZA 5.0)
Identifier: 1.2.4
Parent bin: Photosynthesis > calvin cycle

Genes assigned to this bin (1):
- LOC8063311 (triosephosphate isomerase, chloroplastic)
